Nucleotide Metabolism in Spiroplasma helicoides TABS 2
Subsystem of EMBL GEMs Spiroplasma helicoides TABS 2, a genome-scale metabolic model of Spiroplasma helicoides TABS 2. It holds 5 reactions and 3 genes.
The model file names no subsystems; reactions are grouped by the subsystem or pathway that their identifiers have in BiGG, VMH, KEGG or MetaCyc, so a group may be only a fragment of its pathway.

- AMP + Inorganic triphosphate <=> ADP + Diphosphate in the cytosol. Adenylate kinase (Inorganic triphosphate) (EC 2.7.4.3), encoded by WP_069117027.1.
- ATP + Ammonium + UTP => ADP + CTP + 2 H+ + Phosphate in the cytosol. CTP synthase  NH3 (EC 6.3.4.2), encoded by WP_069117493.1.
- H+ + H2O + 5-Methylcytosine <=> Ammonium + Thymine in the cytosol. 5-Methylcytosine aminohydrolase (EC 3.5.4.1), encoded by WP_084449208.1.
- Nicotinamide adenine dinucleotide phosphate => NMN + 3',5'-cyclic adenosine monophosphate-2'-phosphate in the cytosol. Nicotinamide adenine dinucleotide phosphate cyclase, no gene assigned.
- H2O + 3',5'-cyclic adenosine monophosphate-2'-phosphate => CAMP + H+ + Phosphate in the cytosol. 3',5'-cyclic adenylate-2'-phosphate 2'-phosphatase, no gene assigned.

Genes: WP_069117027.1, WP_069117493.1, WP_084449208.1